External stimuli response > pathogen > defense mechanisms > systemic acquired resistance (SAR) > pipecolic acid metabolism
Amborella trichopoda, MapMan bin assignment (PLAZA 5.0)

Identifier: 26.9.3.1.5
Parent bin: External stimuli response > pathogen > defense mechanisms > systemic acquired resistance (SAR)
Child terms with annotated genes: External stimuli response > pathogen > defense mechanisms > systemic acquired resistance (SAR) > pipecolic acid metabolism > cyclodeaminase (SARD4) (1); External stimuli response > pathogen > defense mechanisms > systemic acquired resistance (SAR) > pipecolic acid metabolism > pipecolate N-hydroxylase (FMO1) (1); External stimuli response > pathogen > defense mechanisms > systemic acquired resistance (SAR) > pipecolic acid metabolism > pipecolate oxidase (SOX) (1)

External stimuli response > pathogen > defense mechanisms > systemic acquired resistance (SAR) > pipecolic acid metabolism > cyclodeaminase (SARD4) (1):
ATR0661G059

External stimuli response > pathogen > defense mechanisms > systemic acquired resistance (SAR) > pipecolic acid metabolism > pipecolate N-hydroxylase (FMO1) (1):
- ATR0681G206

External stimuli response > pathogen > defense mechanisms > systemic acquired resistance (SAR) > pipecolic acid metabolism > pipecolate oxidase (SOX) (1):
- ATR0626G173
